Pathway: beta-Alanine metabolism - Candidatus Methanogranum gryphiswaldense
KEGG pathway meuz00410
Organism: Candidatus Methanogranum gryphiswaldense (Prokaryotes > Archaea > Thermoplasmatota > Methanogranum)
Projected from a reference pathway through KEGG orthologs, so not all of it need apply to this organism.
Class: Metabolism > Metabolism of other amino acids

[Reactions]
- beta-Alanine => D-4'-Phosphopantothenate. ATP + (R)-4-Phosphopantoate + beta-Alanine <=> AMP + Diphosphate + D-4'-Phosphopantothenate (R09379, EC 6.3.2.36). Catalysed by 4-phosphopantoate---beta-alanine ligase: KRP56_00550.
- L-Aspartate => beta-Alanine. L-Aspartate <=> beta-Alanine + CO2 (R00489, EC 4.1.1.11). Catalysed by aspartate 1-decarboxylase: KRP56_06160, KRP56_06225; tyrosine decarboxylase / aspartate 1-decarboxylase: mfnA (KRP56_00750).
